One subsystem of EMBL GEMs Microterricola viridarii ERGS5 02, a genome-scale metabolic model of Microterricola viridarii ERGS5 02: 7 reactions and 8 genes.
The model file names no subsystems; reactions are grouped by the subsystem or pathway that their identifiers have in BiGG, VMH, KEGG or MetaCyc, so a group may be only a fragment of its pathway.

reaction | equation | compartment | EC | gene rule | PMID
4 hydroxyphenylacetate 3 monooxygenase nadh | H+ + NADH + O2 + 4-Hydroxyphenylacetate => H2O + NAD+ + 3-4-Dihydroxyphenylacetate | cytosol | 1.14.14.9 | WP_067230739.1 | -
3 4 dihydroxyphenylacetate 2 3 dioxygenase | O2 + 3-4-Dihydroxyphenylacetate => H+ + 2-Hydroxy-5-carboxymethylmuconate-Semialdehyde | cytosol | 1.13.11.15 | - | -
4 carboxy 2 hydroxymuconate 6 semialdehyde dehydrogenase | H2O + NAD+ + 2-Hydroxy-5-carboxymethylmuconate-Semialdehyde => 2 H+ + NADH + 5-Carboxymethyl-2-hydroxymuconate | cytosol | 1.2.1.60 | WP_067225812.1 or WP_082716942.1 | -
5 carboxymethyl 2 hydroxymuconate delta isomerase | 5-Carboxymethyl-2-hydroxymuconate => 5-Carboxy-2-oxohept-3-enedioate | cytosol | 5.3.3.10 | - | -
5 carboxy 2 oxohept 3 enedioate decarboxylation | H+ + 5-Carboxy-2-oxohept-3-enedioate => CO2 + 2-Hydroxyhepta-2-4-dienedioate | cytosol | - | WP_067226835.1 or WP_067229043.1 or WP_067230322.1 | -
2hh24dd hydratase | H2O + 2-Hydroxyhepta-2-4-dienedioate => 4-Hydroxy-2-ketopimelate | cytosol | - | WP_067229036.1 | -
4h2kpi Lyase | 4-Hydroxy-2-ketopimelate => Pyruvate + Succinic semialdehyde | cytosol | 4.1.2.52 | WP_067232641.1 | -

Subsystem: 4 hydroxyphenylacetate catabolism